Organism: Microcebus murinus. Proteins placed by automatic annotation (unreviewed entries).

Sub-pathway: phosphatidylcholine from phosphocholine
Step 1 of 2: choline-phosphate cytidylyltransferase (EC 2.7.7.15). Genes: PCYT1A (A0A8B7HFJ1), PCYT1B (A0A8B7HSQ7), LOC109730683 (A0A8C5VH98)
  phosphocholine + CTP + H(+) = CDP-choline + diphosphate [RHEA:18997]

Not placed at a step:
Member: phosphatidylethanolamine N-methyltransferase (EC 2.1.1.17); phosphatidyl-N-methylethanolamine N-methyltransferase (EC 2.1.1.71). Genes: PEMT (A0A8C5W430)
  a 1,2-diacyl-sn-glycero-3-phosphoethanolamine + S-adenosyl-L-methionine = a 1,2-diacyl-sn-glycero-3-phospho-N-methylethanolamine + S-adenosyl-L-homocysteine + H(+) [RHEA:11164]
  a 1,2-diacyl-sn-glycero-3-phospho-N-methylethanolamine + S-adenosyl-L-methionine = a 1,2-diacyl-sn-glycero-3-phospho-N,N-dimethylethanolamine + S-adenosyl-L-homocysteine + H(+) [RHEA:32735]
  a 1,2-diacyl-sn-glycero-3-phospho-N,N-dimethylethanolamine + S-adenosyl-L-methionine = a 1,2-diacyl-sn-glycero-3-phosphocholine + S-adenosyl-L-homocysteine + H(+) [RHEA:32739]
  1,2-di-(9Z-octadecenoyl)-sn-glycero-3-phospho-N-methylethanolamine + S-adenosyl-L-methionine = 1,2-di-(9Z-octadecenoyl)-sn-glycero-3-phospho-N,N-dimethylethanolamine + S-adenosyl-L-homocysteine + H(+) [RHEA:46112]
  1,2-di-(9Z-octadecenoyl)-sn-glycero-3-phosphoethanolamine + S-adenosyl-L-methionine = 1,2-di-(9Z-octadecenoyl)-sn-glycero-3-phospho-N-methylethanolamine + S-adenosyl-L-homocysteine + H(+) [RHEA:70619]
  1,2-di-(9Z,12Z-octadecadienoyl)-sn-glycero-3-phospho-N,N-dimethylethanolamine + S-adenosyl-L-methionine = 1,2-di-(9Z,12Z-octadecadienoyl)-sn-glycero-3-phosphocholine + S-adenosyl-L-homocysteine + H(+) [RHEA:70747]
  1-hexadecanoyl-2-(4Z,7Z,10Z,13Z,16Z,19Z-docosahexaenoyl)-sn-glycero-3-phospho-N-methylethanolamine + S-adenosyl-L-methionine = 1-hexadecanoyl-2-(4Z,7Z,10Z,13Z,16Z,19Z-docosahexaenoyl)-sn-glycero-3-phospho-N,N-dimethylethanolamine + S-adenosyl-L-homocysteine + H(+) [RHEA:70767]
  1-hexadecanoyl-2-(4Z,7Z,10Z,13Z,16Z,19Z-docosahexaenoyl)-sn-glycero-3-phosphoethanolamine + S-adenosyl-L-methionine = 1-hexadecanoyl-2-(4Z,7Z,10Z,13Z,16Z,19Z-docosahexaenoyl)-sn-glycero-3-phospho-N-methylethanolamine + S-adenosyl-L-homocysteine + H(+) [RHEA:70763]
  1,2-di-(9Z,12Z-octadecadienoyl)-sn-glycero-3-phosphoethanolamine + S-adenosyl-L-methionine = 1,2-di-(9Z,12Z-octadecadienoyl)-sn-glycero-3-phospho-N-methylethanolamine + S-adenosyl-L-homocysteine + H(+) [RHEA:70739]
  1,2-di-(9Z,12Z,15Z-octadecatrienoyl)-sn-glycero-3-phosphoethanolamine + S-adenosyl-L-methionine = 1,2-di-(9Z,12Z,15Z-octadecatrienoyl)-sn-glycero-3-phospho-N-methylethanolamine + S-adenosyl-L-homocysteine + H(+) [RHEA:70751]
  1,2-di-(9Z,12Z,15Z-octadecatrienoyl)-sn-glycero-3-phospho-N,N-dimethylethanolamine + S-adenosyl-L-methionine = 1,2-di-(9Z,12Z,15Z-octadecatrienoyl)-sn-glycero-3-phosphocholine + S-adenosyl-L-homocysteine + H(+) [RHEA:70759]
  1,2-di-(9Z,12Z-octadecadienoyl)-sn-glycero-3-phospho-N-methylethanolamine + S-adenosyl-L-methionine = 1,2-di-(9Z,12Z-octadecadienoyl)-sn-glycero-3-phospho-N,N-dimethylethanolamine + S-adenosyl-L-homocysteine + H(+) [RHEA:70743]
  1,2-di-(9Z-octadecenoyl)-sn-glycero-3-phospho-N,N-dimethylethanolamine + S-adenosyl-L-methionine = 1,2-di-(9Z-octadecenoyl)-sn-glycero-3-phosphocholine + S-adenosyl-L-homocysteine + H(+) [RHEA:70623]
  1-hexadecanoyl-2-(4Z,7Z,10Z,13Z,16Z,19Z-docosahexaenoyl)-sn-glycero-3-phospho-N,N-dimethylethanolamine + S-adenosyl-L-methionine = 1-hexadecanoyl-2-(4Z,7Z,10Z,13Z,16Z,19Z-docosahexaenoyl)-sn-glycero-3-phosphocholine + S-adenosyl-L-homocysteine + H(+) [RHEA:70771]
  1,2-di-(9Z,12Z,15Z-octadecatrienoyl)-sn-glycero-3-phospho-N-methylethanolamine + S-adenosyl-L-methionine = 1,2-di-(9Z,12Z,15Z-octadecatrienoyl)-sn-glycero-3-phospho-N,N-dimethylethanolamine + S-adenosyl-L-homocysteine + H(+) [RHEA:70755]
Member: phosphatidylethanolamine N-methyltransferase (EC 2.1.1.17); phosphatidyl-N-methylethanolamine N-methyltransferase (EC 2.1.1.71). Genes: PEMT (A0A8C5VHM8)
  a 1,2-diacyl-sn-glycero-3-phosphoethanolamine + S-adenosyl-L-methionine = a 1,2-diacyl-sn-glycero-3-phospho-N-methylethanolamine + S-adenosyl-L-homocysteine + H(+) [RHEA:11164]
  a 1,2-diacyl-sn-glycero-3-phospho-N,N-dimethylethanolamine + S-adenosyl-L-methionine = a 1,2-diacyl-sn-glycero-3-phosphocholine + S-adenosyl-L-homocysteine + H(+) [RHEA:32739]
  a 1,2-diacyl-sn-glycero-3-phospho-N-methylethanolamine + S-adenosyl-L-methionine = a 1,2-diacyl-sn-glycero-3-phospho-N,N-dimethylethanolamine + S-adenosyl-L-homocysteine + H(+) [RHEA:32735]
  1-hexadecanoyl-2-(4Z,7Z,10Z,13Z,16Z,19Z-docosahexaenoyl)-sn-glycero-3-phospho-N,N-dimethylethanolamine + S-adenosyl-L-methionine = 1-hexadecanoyl-2-(4Z,7Z,10Z,13Z,16Z,19Z-docosahexaenoyl)-sn-glycero-3-phosphocholine + S-adenosyl-L-homocysteine + H(+) [RHEA:70771]
  1,2-di-(9Z,12Z,15Z-octadecatrienoyl)-sn-glycero-3-phospho-N-methylethanolamine + S-adenosyl-L-methionine = 1,2-di-(9Z,12Z,15Z-octadecatrienoyl)-sn-glycero-3-phospho-N,N-dimethylethanolamine + S-adenosyl-L-homocysteine + H(+) [RHEA:70755]
  1,2-di-(9Z-octadecenoyl)-sn-glycero-3-phospho-N,N-dimethylethanolamine + S-adenosyl-L-methionine = 1,2-di-(9Z-octadecenoyl)-sn-glycero-3-phosphocholine + S-adenosyl-L-homocysteine + H(+) [RHEA:70623]
  1,2-di-(9Z,12Z,15Z-octadecatrienoyl)-sn-glycero-3-phosphoethanolamine + S-adenosyl-L-methionine = 1,2-di-(9Z,12Z,15Z-octadecatrienoyl)-sn-glycero-3-phospho-N-methylethanolamine + S-adenosyl-L-homocysteine + H(+) [RHEA:70751]
  1-hexadecanoyl-2-(4Z,7Z,10Z,13Z,16Z,19Z-docosahexaenoyl)-sn-glycero-3-phosphoethanolamine + S-adenosyl-L-methionine = 1-hexadecanoyl-2-(4Z,7Z,10Z,13Z,16Z,19Z-docosahexaenoyl)-sn-glycero-3-phospho-N-methylethanolamine + S-adenosyl-L-homocysteine + H(+) [RHEA:70763]
  1,2-di-(9Z-octadecenoyl)-sn-glycero-3-phospho-N-methylethanolamine + S-adenosyl-L-methionine = 1,2-di-(9Z-octadecenoyl)-sn-glycero-3-phospho-N,N-dimethylethanolamine + S-adenosyl-L-homocysteine + H(+) [RHEA:46112]
  1,2-di-(9Z,12Z-octadecadienoyl)-sn-glycero-3-phosphoethanolamine + S-adenosyl-L-methionine = 1,2-di-(9Z,12Z-octadecadienoyl)-sn-glycero-3-phospho-N-methylethanolamine + S-adenosyl-L-homocysteine + H(+) [RHEA:70739]
  1,2-di-(9Z,12Z-octadecadienoyl)-sn-glycero-3-phospho-N,N-dimethylethanolamine + S-adenosyl-L-methionine = 1,2-di-(9Z,12Z-octadecadienoyl)-sn-glycero-3-phosphocholine + S-adenosyl-L-homocysteine + H(+) [RHEA:70747]
  1,2-di-(9Z,12Z,15Z-octadecatrienoyl)-sn-glycero-3-phospho-N,N-dimethylethanolamine + S-adenosyl-L-methionine = 1,2-di-(9Z,12Z,15Z-octadecatrienoyl)-sn-glycero-3-phosphocholine + S-adenosyl-L-homocysteine + H(+) [RHEA:70759]
  1,2-di-(9Z-octadecenoyl)-sn-glycero-3-phosphoethanolamine + S-adenosyl-L-methionine = 1,2-di-(9Z-octadecenoyl)-sn-glycero-3-phospho-N-methylethanolamine + S-adenosyl-L-homocysteine + H(+) [RHEA:70619]
  1-hexadecanoyl-2-(4Z,7Z,10Z,13Z,16Z,19Z-docosahexaenoyl)-sn-glycero-3-phospho-N-methylethanolamine + S-adenosyl-L-methionine = 1-hexadecanoyl-2-(4Z,7Z,10Z,13Z,16Z,19Z-docosahexaenoyl)-sn-glycero-3-phospho-N,N-dimethylethanolamine + S-adenosyl-L-homocysteine + H(+) [RHEA:70767]
  1,2-di-(9Z,12Z-octadecadienoyl)-sn-glycero-3-phospho-N-methylethanolamine + S-adenosyl-L-methionine = 1,2-di-(9Z,12Z-octadecadienoyl)-sn-glycero-3-phospho-N,N-dimethylethanolamine + S-adenosyl-L-homocysteine + H(+) [RHEA:70743]

Pathway: phosphatidylcholine biosynthesis (phospholipid metabolism) in Microcebus murinus.
